Organism: Aliiruegeria lutimaris. Proteins placed by automatic annotation (unreviewed entries).

Sub-pathway: UDP-alpha-D-glucuronate from UDP-alpha-D-glucose
Step 1 of 1: UDP-glucose 6-dehydrogenase (EC 1.1.1.22). Genes: SAMN04488026_100512 (A0A1G8M3K6)
  UDP-alpha-D-glucose + 2 NAD(+) + H2O = UDP-alpha-D-glucuronate + 2 NADH + 3 H(+) [RHEA:23596]

Pathway: UDP-alpha-D-glucuronate biosynthesis (nucleotide-sugar biosynthesis) in Aliiruegeria lutimaris.
